Cysteine biosynthesis I

Organism: Zea mays
Source: Plant Reactome R-ZMA-1119331; GO: L-cysteine biosynthetic process (GO:0019344)

Inferred computationally, by protein orthology, from the curated rice pathway; names of forms and residue numbers follow that pathway's proteins.

Parent pathway: Amino acid biosynthesis

Steps in order:

Reaction 1: Serine O-acetyltransferase
Reaction: L-Ser + Ac-CoA -> OAcSer + CoA-SH
Location: cytosol
Catalyst: Serine O-acetyltransferase, L-serine O-acetyltransferase activity (EC 2.3.1.30)
Where:
  L-Ser = L-serine zwitterion
  Ac-CoA = acetyl-CoA(4-)
  OAcSer = O-acetyl-L-serine
  CoA-SH = coenzyme A(4-)
  Serine O-acetyltransferase = any of LOC103631673, LOC541959, LOC542499
Next: step 2

Reaction 2: Cysteine synthase
Reaction: OAcSer + H2S -> L-Cys + CH3COO-
Location: cytosol
Catalyst: Cysteine synthase, cysteine synthase activity (EC 2.5.1.47)
Where:
  H2S = hydrosulfide
  L-Cys = L-cysteine zwitterion
  CH3COO- = acetic acid
  Cysteine synthase = any of LOC542438, Homologues of cysteine synthase (LOC_OS01G74650.1)
  Homologues of cysteine synthase (LOC_OS01G74650.1) = any of LOC100272829, LOC100280321

Genes (6): LOC100272829, LOC100280321, LOC103631673, LOC541959, LOC542438, LOC542499